16bestgem Saccharina japonica: UTP and CTP de novo biosynthesis
Organism: Saccharina japonica
3 reactions and 35 genes.

- ATP + UMP -> ADP + UDP in the cytosol. uridylate kinase, encoded by (SJ08159) or (SJ20481) or (SJ20076) or (SJ21099) or (SJ01455) or (SJ21967) or (SJ12757 and SJ01321 and SJ05928 and SJ04696 and SJ05929 and SJ10904) or (SJ08159 and SJ21099) or (SJ15601 and SJ15600 and SJ15602).
- ATP + UDP -> ADP + UTP in the cytosol. ATP:nucleoside-diphosphate phosphatransferase, encoded by (SJ07124) or (SJ10125) or (SJ21816 and SJ16893) or (SJ07124 and SJ10125) or (SJ21705) or (SJ08159 and SJ21099) or (SJ21120 and SJ21121 and SJ20794 and SJ03698 and SJ16809 and SJ03697) or (SJ20794) or (SJ14895) or (SJ12499) or (SJ03697 and SJ21120) or (SJ03698 and SJ21121) or (SJ03698 and SJ16809 and SJ21121) or (SJ08159) or (SJ21816) or (SJ16809) or (SJ16893) or (SJ21099) or (SJ13448) or (SJ13448 and SJ13449) or (SJ01032) or (SJ13449) or (SJ21967) or (SJ20076).
- ATP + UTP + L-glutamine + H2O -> 2 H+ + ADP + phosphate + CTP + L-glutamate in the cytosol. UTP:ammonia ligase(ADP-forming), encoded by (SJ22020) or (SJ11124) or (SJ13618 and SJ07094) or (SJ07094) or (SJ13618).

Genes: SJ22020, SJ11124, SJ13618, SJ07094, SJ08159, SJ20481, SJ20076, SJ21099, SJ01455, SJ21967, SJ12757, SJ01321, SJ05928, SJ04696, SJ05929, SJ10904, SJ15601, SJ15600, SJ15602, SJ07124, SJ10125, SJ21816, SJ16893, SJ21705, SJ21120, SJ21121, SJ20794, SJ03698, SJ16809, SJ03697, SJ14895, SJ12499, SJ13448, SJ13449, SJ01032